DNA replication - Bacillus spizizenii T30
KEGG pathway bit03030
Organism: Bacillus spizizenii T30 (Prokaryotes > Bacteria > Bacilli > Bacillus)
Projected from a reference pathway through KEGG orthologs, so not all of it need apply to this organism.
Class: Genetic Information Processing > Replication and repair

Genes:
  dnaE (BIS30_04050): DNA polymerase III DnaE [K02337; EC 2.7.7.7]
  polC (BIS30_19150): DNA polymerase III PolC [K03763; EC 2.7.7.7]
  BIS30_10480: DNA polymerase III subunit gamma/tau [K02343; EC 2.7.7.7]
  BIS30_10565: DNA polymerase III subunit delta' [K02341; EC 2.7.7.7]
  BIS30_02520: DNA polymerase III subunit delta [K02340; EC 2.7.7.7]
  BIS30_10365: DNA polymerase III subunit beta [K02338; EC 2.7.7.7]
  BIS30_10085: DNA helicase [K02314; EC 5.6.2.3]
  BIS30_02340: DNA primase [K02316; EC 2.7.7.101]
  BIS30_07835: single-stranded DNA-binding protein [K03111]
  BIS30_10270: single-stranded DNA-binding protein [K03111]
  BIS30_00615: hypothetical protein [K03469; EC 3.1.26.4]
  rnhA (BIS30_00625): ribonuclease H [K03469; EC 3.1.26.4]
  BIS30_18885: ribonuclease HII [K03470; EC 3.1.26.4]
  BIS30_03725: ribonuclease HIII [K03471; EC 3.1.26.4]
  BIS30_03980: DNA polymerase I [K02335; EC 2.7.7.7]
  ligA (BIS30_13920): NAD-dependent DNA ligase LigA [K01972; EC 6.5.1.2]
